Tetrahydrobiopterin biosynthesis in Thalassiosira pseudonana

Class: Cofactor biosynthesis. Proteins placed by automatic annotation (unreviewed entries).

Other members. Genes: THAPSDRAFT_4834 (B8C0F3)
